Pathway: Homologous recombination - Pectobacterium quasiaquaticum
KEGG pathway pqu03440
Organism: Pectobacterium quasiaquaticum (Prokaryotes > Bacteria > Enterobacteria > Pectobacterium)
Genes are placed on KEGG's reference pathway by orthology. The organism may not use every step.
Class: Genetic Information Processing > Replication and repair

Genes
  recJ (IG609_003340): single-stranded-DNA-specific exonuclease RecJ [K07462; EC 3.1.-.-]
  IG609_011415: single-stranded DNA-binding protein [K03111]
  ssb1 (IG609_016585): single-stranded DNA-binding protein SSB1 [K03111]
  recF (IG609_000015): DNA replication/repair protein RecF [K03629]
  recO (IG609_005365): DNA repair protein RecO [K03584]
  recR (IG609_014700): recombination protein RecR [K06187]
  recA (IG609_004830): recombinase RecA [K03553]
  polA (IG609_020040): DNA polymerase I [K02335; EC 2.7.7.7]
  ruvA (IG609_008750): Holliday junction branch migration protein RuvA [K03550]
  ruvB (IG609_008755): Holliday junction branch migration DNA helicase RuvB [K03551; EC 5.6.2.4]
  ruvC (IG609_008745): crossover junction endodeoxyribonuclease RuvC [K01159; EC 3.1.21.10]
  recG (IG609_019905): ATP-dependent DNA helicase RecG [K03655; EC 5.6.2.4]
  recB (IG609_015525): exodeoxyribonuclease V subunit beta [K03582; EC 3.1.11.5]
  recC (IG609_015535): exodeoxyribonuclease V subunit gamma [K03583; EC 3.1.11.5]
  recD (IG609_015520): exodeoxyribonuclease V subunit alpha [K03581; EC 3.1.11.5]
  dnaE (IG609_015280): DNA polymerase III subunit alpha [K02337; EC 2.7.7.7]
  dnaN (IG609_000010): DNA polymerase III subunit beta [K02338; EC 2.7.7.7]
  dnaX (IG609_014710): DNA polymerase III subunit gamma/tau [K02343; EC 2.7.7.7]
  holA (IG609_014320): DNA polymerase III subunit delta [K02340; EC 2.7.7.7]
  holB (IG609_012175): DNA polymerase III subunit delta' [K02341; EC 2.7.7.7]
  dnaQ (IG609_005040): DNA polymerase III subunit epsilon [K02342; EC 2.7.7.7]
  IG609_008825: DNA polymerase III subunit theta [K02345; EC 2.7.7.7]
  IG609_002205: DNA polymerase III subunit chi [K02339; EC 2.7.7.7]
  IG609_003170: DNA polymerase III subunit psi [K02344; EC 2.7.7.7]
  priA (IG609_000730): primosomal protein N' [K04066; EC 5.6.2.4]
  priB (IG609_003695): primosomal replication protein N [K02686]
  IG609_014725: primosomal replication protein [K04067]
